MapMan bin: RNA processing > organelle machinery > ribonuclease activities > polynucleotide phosphorylase (PNP)
Species: Eragrostis curvula
Database: MapMan bin assignment (PLAZA 5.0)
Identifier: 16.11.1.1
Parent bin: RNA processing > organelle machinery > ribonuclease activities

Genes assigned to this bin (4):
EJB05_15151, EJB05_15099, EJB05_20771, EJB05_15150
